# External stimuli response > light > UV-A/blue light > cryptochrome-mediated photoperception > transcriptional regulator (CIB)

Organism: Panicum hallii
Source: MapMan bin assignment (PLAZA 5.0)

Genes assigned to this bin (15):
- Pahal.9G103800
- Pahal.2G063900
- Pahal.4G082800
- Pahal.2G327500
- Pahal.6G281900
- Pahal.J023900
- Pahal.6G271800
- Pahal.6G244400
- Pahal.2G321300
- Pahal.9G545200
- Pahal.1G364500
- Pahal.5G045000
- Pahal.7G110700
- Pahal.9G046300
- Pahal.2G301800

Identifier: 26.1.2.1.2
Parent bin: External stimuli response > light > UV-A/blue light > cryptochrome-mediated photoperception
